Galactose metabolism - Peptostreptococcus equinus
KEGG pathway peb00052
Organism: Peptostreptococcus equinus (Prokaryotes > Bacteria > Clostridia > Peptostreptococcus)
Projected from a reference pathway through KEGG orthologs, so not all of it need apply to this organism.
Class: Metabolism > Carbohydrate metabolism

Galactose degradation, Leloir pathway, galactose => alpha-D-glucose-1P (module M00632, partly present)
(1) D-Galactose => alpha-D-Galactose. Reaction R10619. No gene is listed for this step.
(2) alpha-D-Galactose => alpha-D-Galactose 1-phosphate. Reaction R01092. No gene is listed for this step.
(3) alpha-D-Galactose 1-phosphate + UDP-glucose <=> UDP-alpha-D-galactose + D-Glucose 1-phosphate. UDP-glucose + alpha-D-Galactose 1-phosphate <=> D-Glucose 1-phosphate + UDP-alpha-D-galactose (R00955, EC 2.7.7.12). Catalysed by UDPglucose--hexose-1-phosphate uridylyltransferase: O0R46_04215.
(4) UDP-alpha-D-galactose <=> UDP-glucose. UDP-glucose <=> UDP-alpha-D-galactose (R00291, EC 5.1.3.2). Catalysed by UDP-glucose 4-epimerase: galE (O0R46_03805).

Further reactions
D-Tagatose 6-phosphate <=> D-Tagatose 1,6-bisphosphate. D-Tagatose 6-phosphate + ATP <=> D-Tagatose 1,6-bisphosphate + ADP (R03236, EC 2.7.1.11). Catalysed by 6-phosphofructokinase 1: pfkA (O0R46_02580).
D-Tagatose 6-phosphate <=> D-Tagatose 1,6-bisphosphate. CTP + D-Tagatose 6-phosphate <=> CDP + D-Tagatose 1,6-bisphosphate (R03237, EC 2.7.1.11). Catalysed by 6-phosphofructokinase 1: pfkA.
D-Tagatose 6-phosphate <=> D-Tagatose 1,6-bisphosphate. UTP + D-Tagatose 6-phosphate <=> UDP + D-Tagatose 1,6-bisphosphate (R03238, EC 2.7.1.11). Catalysed by 6-phosphofructokinase 1: pfkA.
D-Tagatose 6-phosphate <=> D-Tagatose 1,6-bisphosphate. ITP + D-Tagatose 6-phosphate <=> IDP + D-Tagatose 1,6-bisphosphate (R03239, EC 2.7.1.11). Catalysed by 6-phosphofructokinase 1: pfkA.
Galactitol => Galactitol 1-phosphate. Galactitol + Protein N(pi)-phospho-L-histidine <=> Galactitol 1-phosphate + Protein histidine (R05570, EC 2.7.1.200). Catalysed by galactitol PTS system EIIA component: O0R46_00130; galactitol PTS system EIIB component: O0R46_00135; galactitol PTS system EIIC component: O0R46_00140.
D-Glucose 1-phosphate <=> UDP-glucose. UTP + D-Glucose 1-phosphate <=> Diphosphate + UDP-glucose (R00289, EC 2.7.7.9). Catalysed by UTP--glucose-1-phosphate uridylyltransferase: galU (O0R46_00985).
D-Glucose 1-phosphate <=> alpha-D-Glucose 6-phosphate (R00959, EC 5.4.2.2). Catalysed by phosphoglucomutase: O0R46_05065.
